366616.6 (emmamglass/ProbioticsAndWomensHealth): Glyoxylate and dicarboxylate metabolism
Organism: Haematobacter missouriensis
15 reactions and 44 genes.
The model file names no subsystems; reactions are grouped by the subsystem or pathway that their identifiers have in BiGG, VMH, KEGG or MetaCyc, so a group may be only a fragment of its pathway.
Gene identifiers with a prefix, such as frp:AX769_10775, appear to be sequence matches in KEGG and can belong to other species.

- Oxalate + ATP + CoA -> Oxalyl-CoA + PPi + AMP + H+ in the cytosol. Oxalate:CoA ligase (AMP-forming) (EC 6.2.1.8), encoded by frp:AX769_10775.
- 4-Hydroxy-2-oxoglutarate <-> Pyruvate + Glyoxalate in the cytosol. 2-Keto-4-Hydroxyglutaric Aldolase (EC 4.1.3.16, 4.1.3.42), encoded by hml:HmaOT1_05930 or gba:J421_2804.
- NAD + Glycolate <-> NADH + Glyoxalate + H+ in the cytosol. Glycolate dehydrogenase (NAD) (EC 1.1.1.26, 1.1.1.29, 1.1.99.14), encoded by kol:Kole_0882.
- D-threo-Isocitric acid <-> Succinate + Glyoxalate in the cytosol. ICL (EC 4.1.3.1), encoded by hml:HmaOT1_12480.
- NADP + Glycolate <-> NADPH + Glyoxalate + H+ in the cytosol. Glyoxylate Reductase (Nadp+) (EC 1.1.1.26, 1.1.1.79), encoded by hml:HmaOT1_13375 or hml:HmaOT1_05145.
- D-Ribulose 1,5-bisphosphate + O2 -> 2-Phosphoglycolate + 2 H+ + 3-Phosphoglycerate in the cytosol. D-Ribulose 1,5-bisphosphate carboxy-lyase (dimerizing) (EC 4.1.1.-, 4.1.1.39), encoded by hml:HmaOT1_10420 or hml:HmaOT1_10425.
- H2O + 2-Phosphoglycolate -> Phosphate + Glycolate in the cytosol. Phosphoglycolate Phosphatase, Glyoxysomal (EC 3.1.3.18), encoded by hml:HmaOT1_06180 or hml:HmaOT1_11520 or bme:BMEII0327 or hml:HmaOT1_10400 or hml:HmaOT1_10620.
- O2 + Glycolate -> H2O2 + Glyoxalate in the cytosol. (S)-2-Hydroxy-Acid Oxidase (EC 1.1.3.15), encoded by hml:HmaOT1_18125 or hml:HmaOT1_18120 or asul:DFR86_04165 or hml:HmaOT1_18130.
- 2 H2O2 -> 2 H2O + O2 in the cytosol. CAT (EC 1.11.1.21, 1.11.1.6), encoded by sauo:BV401_39280 or hml:HmaOT1_13565 or acta:C1701_20785.
- (R)-3-Hydroxybutanoyl-CoA + NADP <-> NADPH + H+ + Acetoacetyl-CoA in the cytosol. (R)-3-Hydroxybutanoyl-CoA:NADP+ oxidoreductase (EC 1.1.1.36), encoded by hml:HmaOT1_11665.
- (R)-3-Hydroxybutanoyl-CoA <-> H2O + Crotonyl-CoA in the cytosol. (3R)-3-Hydroxybutanoyl-CoA hydro-lyase (EC 4.2.1.55), encoded by yan:AYJ57_19880 or pstg:E8M01_21455 or pcj:CUJ87_25275 or yan:AYJ57_19885.
- H2O + 10-Formyltetrahydrofolate <-> Formate + H+ + Tetrahydrofolate in the cytosol. Formyltetrahydrofolate Hydrolase (EC 3.5.1.10), encoded by hml:HmaOT1_15265.
- Formate + NAD -> NADH + CO2 in the cytosol. Nad+ Oxidoreductase (EC 1.17.1.9, 1.2.1.2), encoded by hml:HmaOT1_17905 or hml:HmaOT1_17910 or hml:HmaOT1_07055 or zal:AZF00_17765 or hml:HmaOT1_07065 or hml:HmaOT1_17915 or hml:HmaOT1_17900 or hml:HmaOT1_07060.
- NAD + Glycine + Tetrahydrofolate <-> NADH + CO2 + NH3 + 5-10-Methylenetetrahydrofolate in the cytosol. Aminomethyltransferase (EC 1.4.4.2, 1.8.1.4, 2.1.2.10), encoded by tos:Theos_2095 or hml:HmaOT1_02910 or hml:HmaOT1_13075 or hml:HmaOT1_13060 or hali:BV210_06445 or hml:HmaOT1_13070 or hml:HmaOT1_03910 or hml:HmaOT1_06810.
- Ethylmalonyl-CoA <-> (2R)-ethylmalonyl-CoA in the cytosol. (2S)-ethylmalonyl-CoA epimerase (EC 5.1.99.1), encoded by hml:HmaOT1_03800.

Genes: hml:HmaOT1_17905, hml:HmaOT1_17910, hml:HmaOT1_07055, zal:AZF00_17765, hml:HmaOT1_07065, hml:HmaOT1_17915, hml:HmaOT1_17900, hml:HmaOT1_07060, kol:Kole_0882, frp:AX769_10775, hml:HmaOT1_05930, gba:J421_2804, tos:Theos_2095, hml:HmaOT1_02910, hml:HmaOT1_13075, hml:HmaOT1_13060, hali:BV210_06445, hml:HmaOT1_13070, hml:HmaOT1_03910, hml:HmaOT1_06810, hml:HmaOT1_10420, hml:HmaOT1_10425, hml:HmaOT1_18125, hml:HmaOT1_18120, asul:DFR86_04165, hml:HmaOT1_18130, sauo:BV401_39280, hml:HmaOT1_13565, acta:C1701_20785, hml:HmaOT1_06180, hml:HmaOT1_11520, bme:BMEII0327, hml:HmaOT1_10400, hml:HmaOT1_10620, hml:HmaOT1_11665, hml:HmaOT1_12480, yan:AYJ57_19880, pstg:E8M01_21455, pcj:CUJ87_25275, yan:AYJ57_19885, hml:HmaOT1_15265, hml:HmaOT1_13375, hml:HmaOT1_05145, hml:HmaOT1_03800